16bestgem Pylaiella littoralis: 3-hydroxypropanoate cycle
Organism: Pylaiella littoralis
5 reactions and 37 genes.

1. (R)-2-Methyl-3-oxopropanoyl-CoA CoA-carbonylmutase (METHYLMALONYL-COA-MUT-RXN)
   (R)-methylmalonyl-CoA <=> succinyl-CoA  (cytosol)
   Genes: (P_littoralis_Contig226_39_11 and P_littoralis_Contig226_39_9) or (P_littoralis_Contig165_57_9) or (P_littoralis_Contig634_3_6) or (P_littoralis_Contig128_49_1) or (P_littoralis_Contig562_28_68) or (P_littoralis_Contig720_9_1) or (P_littoralis_Contig39_158_2) or (P_littoralis_Contig369_31_2) or (P_littoralis_Contig67_114_1)

2. Propanoyl-CoA:carbon-dioxide ligase (ADP-forming) (PROPIONYL-COA-CARBOXY-RXN)
   ATP + propanoyl-CoA + hydrogencarbonate <=> H+ + (S)-methylmalonyl-CoA + phosphate + ADP  (cytosol)
   Genes: (P_littoralis_Contig65_62_3) or (P_littoralis_Contig2_106_1) or (P_littoralis_Contig768_24_12) or (P_littoralis_Contig1583_1_1) or (P_littoralis_Contig372_25_11) or (P_littoralis_Contig2_106_1 and P_littoralis_Contig333_9_1 and P_littoralis_Contig67_35_5) or (P_littoralis_Contig613_35_2) or (P_littoralis_Contig535_15_1)

3. Carbonic acid hydro-lyase (RXN0-5224)
   hydrogencarbonate + H+ <=> CO2 + H2O  (cytosol)
   Genes: (P_littoralis_Contig884_31_1 and P_littoralis_Contig278_21_1 and P_littoralis_Contig278_8_3) or (P_littoralis_Contig471_10_2) or (P_littoralis_Contig215_38_3) or (P_littoralis_Contig33_104_1) or (P_littoralis_Contig35_188_4) or (P_littoralis_Contig1055_1_1 and P_littoralis_Contig1055_8_3 and P_littoralis_Contig210_41_2) or (P_littoralis_Contig1055_8_3 and P_littoralis_Contig210_41_2 and P_littoralis_Contig884_31_1 and P_littoralis_Contig278_21_1 and P_littoralis_Contig1055_1_1 and P_littoralis_Contig278_8_3) or (P_littoralis_Contig35_188_4 and P_littoralis_Contig471_10_2) or (P_littoralis_Contig189_27_1) or (P_littoralis_Contig161_79_1)

4. biotin carboxylase (BIOTIN-CARBOXYL-RXN)
   hydrogencarbonate + a [biotin carboxyl-carrier-protein dimer]-N6-biotinyl-L-lysine + ATP => phosphate + a [carboxyl-carrier protein dimer]-N6-carboxybiotinyl-L-lysine + ADP + H+  (cytosol)
   Genes: (P_littoralis_Contig173_61_1) or (P_littoralis_Contig218_88_1) or (P_littoralis_Contig297_63_5 and P_littoralis_Contig288_76_2) or (P_littoralis_Contig288_76_2) or (P_littoralis_Contig67_35_5) or (P_littoralis_Contig297_63_5) or (P_littoralis_Contig2_106_1) or (P_littoralis_Contig33_86_2) or (P_littoralis_Contig182_105_7) or (P_littoralis_Contig333_9_1)

5. RXN0-5055
   acetyl-CoA + a [carboxyl-carrier protein dimer]-N6-carboxybiotinyl-L-lysine => malonyl-CoA + a [biotin carboxyl-carrier-protein dimer]-N6-biotinyl-L-lysine  (cytosol)
   Genes: (P_littoralis_Contig768_24_12) or (P_littoralis_Contig297_63_5) or (P_littoralis_Contig218_88_1) or (P_littoralis_Contig288_76_2) or (P_littoralis_Contig65_62_3) or (P_littoralis_Contig173_61_1) or (P_littoralis_Contig1583_1_1) or (P_littoralis_Contig297_63_5 and P_littoralis_Contig288_76_2) or (P_littoralis_Contig535_15_1) or (P_littoralis_Contig613_35_2) or (P_littoralis_Contig372_25_11)

Genes: P_littoralis_Contig173_61_1, P_littoralis_Contig218_88_1, P_littoralis_Contig297_63_5, P_littoralis_Contig288_76_2, P_littoralis_Contig67_35_5, P_littoralis_Contig2_106_1, P_littoralis_Contig33_86_2, P_littoralis_Contig182_105_7, P_littoralis_Contig333_9_1, P_littoralis_Contig226_39_11, P_littoralis_Contig226_39_9, P_littoralis_Contig165_57_9, P_littoralis_Contig634_3_6, P_littoralis_Contig128_49_1, P_littoralis_Contig562_28_68, P_littoralis_Contig720_9_1, P_littoralis_Contig39_158_2, P_littoralis_Contig369_31_2, P_littoralis_Contig67_114_1, P_littoralis_Contig65_62_3, P_littoralis_Contig768_24_12, P_littoralis_Contig1583_1_1, P_littoralis_Contig372_25_11, P_littoralis_Contig613_35_2, P_littoralis_Contig535_15_1, P_littoralis_Contig884_31_1, P_littoralis_Contig278_21_1, P_littoralis_Contig278_8_3, P_littoralis_Contig471_10_2, P_littoralis_Contig215_38_3, P_littoralis_Contig33_104_1, P_littoralis_Contig35_188_4, P_littoralis_Contig1055_1_1, P_littoralis_Contig1055_8_3, P_littoralis_Contig210_41_2, P_littoralis_Contig189_27_1, P_littoralis_Contig161_79_1